One subsystem of Alcaligenes sp. CHO6 (Dengtongchu/Genome-metabolic-model), a genome-scale metabolic model of Alcaligenes sp. CHO6: 4 reactions and 4 genes.
The model file names no subsystems; reactions are grouped by the subsystem or pathway that their identifiers have in BiGG, VMH, KEGG or MetaCyc, so a group may be only a fragment of its pathway.

1. Fatty acid biosynthesis (n-C14:1)
   Dodecanoyl-ACP (n-C12:0ACP) + 2 H+ + Malonyl-[acyl-carrier protein] + NADPH -> Acyl carrier protein + CO2 + H2O + NADP+ + Cis-tetradec-7-enoyl-[acyl-carrier protein] (n-C14:1)  (cytosol)
   Genes: (WP_003801290.1 and WP_059317881.1) or (WP_003801290.1 and WP_336579980.1)

2. B-ketoacyl synthetase (octadecanoate), EC 2.3.1.41
   Acetyl-CoA + 23 H+ + 8 Malonyl CoA + 16 NADPH -> 8 CO2 + 9 CoA + 7 H2O + 16 NADP+ + Octadecanoate (n-C18:0)  (cytosol)
   Genes: WP_039943686.1

3. B-ketoacyl synthetase (n-C18:1)
   Acetyl-CoA + 22 H+ + 8 Malonyl CoA + 15 NADPH -> 8 CO2 + 9 CoA + 7 H2O + 15 NADP+ + Octadecenoate (n-C18:1)  (cytosol)
   Genes: WP_039943686.1

4. B-ketoacyl synthetase (n-C16:1)
   Acetyl-CoA + 19 H+ + 7 Malonyl CoA + 13 NADPH -> 7 CO2 + 8 CoA + 6 H2O + Hexadecenoate (n-C16:1) + 13 NADP+  (cytosol)
   Genes: WP_039943686.1

Subsystem: Fatty acid synthesis